RNA Polymerase I Promoter Clearance

Organism: Schizosaccharomyces pombe
Source: Reactome R-SPO-73854; GO: transcription initiation at RNA polymerase I promoter (GO:0006361)

Inferred computationally, by protein orthology, from the curated human pathway; names of forms and residue numbers follow that pathway's proteins.

Evidence (PubMed): 14969726

Parent pathway: RNA Polymerase I Transcription
Contains the pathways:
- RNA Polymerase I Promoter Escape
- RNA Polymerase I Transcription Initiation

Participating genes (sub-pathways included) (24): crk1, mcs2, pmh1, ptr8, rad15, rpa1, rpa12, rpa2, rpa43, rpa49, rpb10, rpb5, rpb6, rpb8, rpc10, rpc40, rrn3, rrn7, ssl1, tbp1, tfb1, tfb2, tfb4, tfb5